Abscisic acid biosynthesis

Organism: Chlamydomonas reinhardtii
Source: Plant Reactome R-CRE-1119374; GO: abscisic acid biosynthetic process (GO:0009688)

Inferred computationally, by protein orthology, from the curated rice pathway; names of forms and residue numbers follow that pathway's proteins.

Parent pathway: ABA biosynthesis and mediated signaling; Abscisic acid homeostasis

Steps:

Step 1. 9-cis-epoxycarotenoid dioxygenase
Inputs: 9'-cis-neoxanthin [plastid] + O2 [plastid]
Outputs: C25-allenic-apo-aldehyde [plastid] + xanthoxin [cytosol]
Enzyme or catalyst: CHLRE_03g149650v5 [plastid], 9-cis-epoxycarotenoid dioxygenase activity (EC 1.13.11.51)
Where:
  C25-allenic-apo-aldehyde = (3S,5R,6R)-3,5-dihydroxy-6,7-didehydro-5,6-dihydro-12'-apo-beta-caroten-12'-al
  xanthoxin = 2-cis,4-trans-xanthoxin

Genes (1): CHLRE_03g149650v5